Organism: Erythranthe guttata. Proteins placed by automatic annotation (unreviewed entries).

Sub-pathway: myo-inositol from D-glucose 6-phosphate
Step 1 of 2: inositol-3-phosphate synthase (EC 5.5.1.4). Genes: MIMGU_mgv1a004784mg (A0A022QWZ2)
  D-glucose 6-phosphate = 1D-myo-inositol 3-phosphate [RHEA:10716]
Step 2 of 2: inositol-phosphate phosphatase (EC 3.1.3.25). Genes: MIMGU_mgv1a013524mg (A0A022QG33), MIMGU_mgv1a011790mg (A0A022R0T7), MIMGU_mgv1a008196mg (A0A022RXI6)
  a myo-inositol phosphate + H2O = myo-inositol + phosphate [RHEA:24056]

Pathway: myo-inositol biosynthesis (polyol metabolism) in Erythranthe guttata.
